Organism: Lutzomyia longipalpis. Proteins placed by automatic annotation (unreviewed entries).

Sub-pathway: L-arginine from L-ornithine and carbamoyl phosphate
Step 2 of 3: argininosuccinate synthase (EC 6.3.4.5). Genes: LLOJ008963 (A0A1B0CVH8)
  L-citrulline + L-aspartate + ATP = 2-(N(omega)-L-arginino)succinate + AMP + diphosphate + H(+) [RHEA:10932]

Pathway: L-arginine biosynthesis (amino-acid biosynthesis) in Lutzomyia longipalpis.
